L-methionine biosynthesis via salvage pathway in Schaedlerella arabinosiphila

Class: Amino-acid biosynthesis. Proteins placed by automatic annotation (unreviewed entries).

Sub-pathway: L-methionine from S-methyl-5-thio-alpha-D-ribose 1-phosphate
Step 1 of 6: S-methyl-5-thioribose-1-phosphate isomerase (EC 5.3.1.23). Genes: mtnA (EBB54_29260, A0A426DS89)
  5-(methylsulfanyl)-alpha-D-ribose 1-phosphate = 5-(methylsulfanyl)-D-ribulose 1-phosphate [RHEA:19989]
